Fatty acid biosynthesis - Neisseria dentiae
KEGG pathway ndn00061
Organism: Neisseria dentiae (Prokaryotes > Bacteria > Betaproteobacteria > Neisseria)
The steps and any description are KEGG's general ones. This genome's genes are matched to them by orthology.
Class: Metabolism > Lipid metabolism

Fatty acid biosynthesis, elongation (module M00083, complete in this genome)
(1) Acetyl-[acyl-carrier protein] + Malonyl-[acyl-carrier protein] => Acetoacetyl-[acp]. Acetyl-[acyl-carrier protein] + Malonyl-[acyl-carrier protein] <=> Acetoacetyl-[acp] + CO2 + Acyl-carrier protein (R04355, EC 2.3.1.179, 2.3.1.41). Catalysed by 3-oxoacyl-[acyl-carrier-protein] synthase I: H3L92_05530, H3L92_05555; 3-oxoacyl-[acyl-carrier-protein] synthase II: H3L92_05655, fabF (H3L92_10185).
(2) Acetoacetyl-[acp] <=> (3R)-3-Hydroxybutanoyl-[acyl-carrier protein]. (3R)-3-Hydroxybutanoyl-[acyl-carrier protein] + NADP+ <=> Acetoacetyl-[acp] + NADPH + H+ (R04533, EC 1.1.1.100). Catalysed by 3-oxoacyl-[acyl-carrier protein] reductase: fabG (H3L92_04565), fabG (H3L92_05650).
(3) (3R)-3-Hydroxybutanoyl-[acyl-carrier protein] <=> But-2-enoyl-[acyl-carrier protein]. (3R)-3-Hydroxybutanoyl-[acyl-carrier protein] <=> But-2-enoyl-[acyl-carrier protein] + H2O (R04428, EC 4.2.1.59). Catalysed by 3-hydroxyacyl-[acyl-carrier-protein] dehydratase: fabZ (H3L92_11925).
(4) But-2-enoyl-[acyl-carrier protein] <=> Butyryl-[acp]. Butyryl-[acp] + NAD+ <=> But-2-enoyl-[acyl-carrier protein] + NADH + H+ (R04429, EC 1.3.1.9). Catalysed by enoyl-[acyl-carrier protein] reductase I: fabI (H3L92_02630). Alternatively: Butyryl-[acp] + NADP+ <=> But-2-enoyl-[acyl-carrier protein] + NADPH + H+ (R04430, EC 1.3.1.10). Catalysed by enoyl-[acyl-carrier protein] reductase I: fabI.
(5) Butyryl-[acp] + Malonyl-[acyl-carrier protein] => 3-Oxohexanoyl-[acp]. Butyryl-[acp] + Malonyl-[acyl-carrier protein] <=> 3-Oxohexanoyl-[acp] + CO2 + Acyl-carrier protein (R04952, EC 2.3.1.179, 2.3.1.41). Catalysed by 3-oxoacyl-[acyl-carrier-protein] synthase I: H3L92_05530, H3L92_05555; 3-oxoacyl-[acyl-carrier-protein] synthase II: H3L92_05655, fabF.
(6) 3-Oxohexanoyl-[acp] <=> (3R)-3-Hydroxyhexanoyl-[acyl-carrier protein]. (3R)-3-Hydroxyhexanoyl-[acyl-carrier protein] + NADP+ <=> 3-Oxohexanoyl-[acp] + NADPH + H+ (R04953, EC 1.1.1.100). Catalysed by 3-oxoacyl-[acyl-carrier protein] reductase: fabG.
(7) (3R)-3-Hydroxyhexanoyl-[acyl-carrier protein] <=> trans-Hex-2-enoyl-[acp]. (3R)-3-Hydroxyhexanoyl-[acyl-carrier protein] <=> trans-Hex-2-enoyl-[acp] + H2O (R04954, EC 4.2.1.59). Catalysed by 3-hydroxyacyl-[acyl-carrier-protein] dehydratase: fabZ.
(8) trans-Hex-2-enoyl-[acp] <=> Hexanoyl-[acp]. Hexanoyl-[acp] + NAD+ <=> trans-Hex-2-enoyl-[acp] + NADH + H+ (R04955, EC 1.3.1.9). Catalysed by enoyl-[acyl-carrier protein] reductase I: fabI. Alternatively: Hexanoyl-[acp] + NADP+ <=> trans-Hex-2-enoyl-[acp] + NADPH + H+ (R04956, EC 1.3.1.10). Catalysed by enoyl-[acyl-carrier protein] reductase I: fabI.
(9) Hexanoyl-[acp] + Malonyl-[acyl-carrier protein] => 3-Oxooctanoyl-[acp]. Hexanoyl-[acp] + Malonyl-[acyl-carrier protein] <=> 3-Oxooctanoyl-[acp] + CO2 + Acyl-carrier protein (R04957, EC 2.3.1.179, 2.3.1.41). Catalysed by 3-oxoacyl-[acyl-carrier-protein] synthase I: H3L92_05530, H3L92_05555; 3-oxoacyl-[acyl-carrier-protein] synthase II: H3L92_05655, fabF.
(10) 3-Oxooctanoyl-[acp] <=> (3R)-3-Hydroxyoctanoyl-[acyl-carrier protein]. (3R)-3-Hydroxyoctanoyl-[acyl-carrier protein] + NADP+ <=> 3-Oxooctanoyl-[acp] + NADPH + H+ (R04536, EC 1.1.1.100). Catalysed by 3-oxoacyl-[acyl-carrier protein] reductase: fabG.
(11) (3R)-3-Hydroxyoctanoyl-[acyl-carrier protein] <=> trans-Oct-2-enoyl-[acp]. (3R)-3-Hydroxyoctanoyl-[acyl-carrier protein] <=> trans-Oct-2-enoyl-[acp] + H2O (R04537, EC 4.2.1.59). Catalysed by 3-hydroxyacyl-[acyl-carrier-protein] dehydratase: fabZ.
(12) trans-Oct-2-enoyl-[acp] <=> Octanoyl-[acp]. Octanoyl-[acp] + NAD+ <=> trans-Oct-2-enoyl-[acp] + NADH + H+ (R04958, EC 1.3.1.9). Catalysed by enoyl-[acyl-carrier protein] reductase I: fabI. Alternatively: Octanoyl-[acp] + NADP+ <=> trans-Oct-2-enoyl-[acp] + NADPH + H+ (R04959, EC 1.3.1.10). Catalysed by enoyl-[acyl-carrier protein] reductase I: fabI.
(13) Octanoyl-[acp] + Malonyl-[acyl-carrier protein] => 3-Oxodecanoyl-[acp]. Octanoyl-[acp] + Malonyl-[acyl-carrier protein] <=> 3-Oxodecanoyl-[acp] + CO2 + Acyl-carrier protein (R04960, EC 2.3.1.179, 2.3.1.41). Catalysed by 3-oxoacyl-[acyl-carrier-protein] synthase I: H3L92_05530, H3L92_05555; 3-oxoacyl-[acyl-carrier-protein] synthase II: H3L92_05655, fabF.
(14) 3-Oxodecanoyl-[acp] <=> (3R)-3-Hydroxydecanoyl-[acyl-carrier protein]. (3R)-3-Hydroxydecanoyl-[acyl-carrier protein] + NADP+ <=> 3-Oxodecanoyl-[acp] + NADPH (R04534, EC 1.1.1.100). Catalysed by 3-oxoacyl-[acyl-carrier protein] reductase: fabG.
(15) (3R)-3-Hydroxydecanoyl-[acyl-carrier protein] <=> trans-Dec-2-enoyl-[acp]. (3R)-3-Hydroxydecanoyl-[acyl-carrier protein] <=> trans-Dec-2-enoyl-[acp] + H2O (R04535, EC 4.2.1.59). Catalysed by 3-hydroxyacyl-[acyl-carrier-protein] dehydratase: fabZ.
(16) trans-Dec-2-enoyl-[acp] <=> Decanoyl-[acp]. Decanoyl-[acp] + NAD+ <=> trans-Dec-2-enoyl-[acp] + NADH + H+ (R04961, EC 1.3.1.9). Catalysed by enoyl-[acyl-carrier protein] reductase I: fabI. Alternatively: Decanoyl-[acp] + NADP+ <=> trans-Dec-2-enoyl-[acp] + NADPH + H+ (R04962, EC 1.3.1.10). Catalysed by enoyl-[acyl-carrier protein] reductase I: fabI.
(17) Decanoyl-[acp] + Malonyl-[acyl-carrier protein] => 3-Oxododecanoyl-[acp]. Decanoyl-[acp] + Malonyl-[acyl-carrier protein] <=> 3-Oxododecanoyl-[acp] + CO2 + Acyl-carrier protein (R04963, EC 2.3.1.179, 2.3.1.41). Catalysed by 3-oxoacyl-[acyl-carrier-protein] synthase I: H3L92_05530, H3L92_05555; 3-oxoacyl-[acyl-carrier-protein] synthase II: H3L92_05655, fabF.
(18) 3-Oxododecanoyl-[acp] <=> (3R)-3-Hydroxydodecanoyl-[acyl-carrier protein]. (3R)-3-Hydroxydodecanoyl-[acyl-carrier protein] + NADP+ <=> 3-Oxododecanoyl-[acp] + NADPH + H+ (R04964, EC 1.1.1.100). Catalysed by 3-oxoacyl-[acyl-carrier protein] reductase: fabG.
(19) (3R)-3-Hydroxydodecanoyl-[acyl-carrier protein] <=> trans-Dodec-2-enoyl-[acp]. (3R)-3-Hydroxydodecanoyl-[acyl-carrier protein] <=> trans-Dodec-2-enoyl-[acp] + H2O (R04965, EC 4.2.1.59). Catalysed by 3-hydroxyacyl-[acyl-carrier-protein] dehydratase: fabZ.
(20) trans-Dodec-2-enoyl-[acp] <=> Dodecanoyl-[acyl-carrier protein]. Dodecanoyl-[acyl-carrier protein] + NAD+ <=> trans-Dodec-2-enoyl-[acp] + NADH + H+ (R04724, EC 1.3.1.9). Catalysed by enoyl-[acyl-carrier protein] reductase I: fabI. Alternatively: Dodecanoyl-[acyl-carrier protein] + NADP+ <=> trans-Dodec-2-enoyl-[acp] + NADPH + H+ (R04725, EC 1.3.1.10). Catalysed by enoyl-[acyl-carrier protein] reductase I: fabI.
(21) Dodecanoyl-[acyl-carrier protein] + Malonyl-[acyl-carrier protein] => 3-Oxotetradecanoyl-[acp]. Dodecanoyl-[acyl-carrier protein] + Malonyl-[acyl-carrier protein] <=> 3-Oxotetradecanoyl-[acp] + CO2 + Acyl-carrier protein (R04726, EC 2.3.1.179, 2.3.1.41). Catalysed by 3-oxoacyl-[acyl-carrier-protein] synthase I: H3L92_05530, H3L92_05555; 3-oxoacyl-[acyl-carrier-protein] synthase II: H3L92_05655, fabF.
(22) 3-Oxotetradecanoyl-[acp] <=> (3R)-3-Hydroxytetradecanoyl-[acyl-carrier protein]. (3R)-3-Hydroxytetradecanoyl-[acyl-carrier protein] + NADP+ <=> 3-Oxotetradecanoyl-[acp] + NADPH + H+ (R04566, EC 1.1.1.100). Catalysed by 3-oxoacyl-[acyl-carrier protein] reductase: fabG.
(23) (3R)-3-Hydroxytetradecanoyl-[acyl-carrier protein] <=> trans-Tetradec-2-enoyl-[acp]. (3R)-3-Hydroxytetradecanoyl-[acyl-carrier protein] <=> trans-Tetradec-2-enoyl-[acp] + H2O (R04568, EC 4.2.1.59). Catalysed by 3-hydroxyacyl-[acyl-carrier-protein] dehydratase: fabZ.
(24) trans-Tetradec-2-enoyl-[acp] <=> Tetradecanoyl-[acp]. Tetradecanoyl-[acp] + NAD+ <=> trans-Tetradec-2-enoyl-[acp] + NADH + H+ (R04966, EC 1.3.1.9). Catalysed by enoyl-[acyl-carrier protein] reductase I: fabI. Alternatively: Tetradecanoyl-[acp] + NADP+ <=> trans-Tetradec-2-enoyl-[acp] + NADPH + H+ (R04967, EC 1.3.1.10). Catalysed by enoyl-[acyl-carrier protein] reductase I: fabI.
(25) Tetradecanoyl-[acp] + Malonyl-[acyl-carrier protein] => 3-Oxohexadecanoyl-[acp]. Tetradecanoyl-[acp] + Malonyl-[acyl-carrier protein] <=> 3-Oxohexadecanoyl-[acp] + CO2 + Acyl-carrier protein (R04968, EC 2.3.1.179, 2.3.1.41). Catalysed by 3-oxoacyl-[acyl-carrier-protein] synthase I: H3L92_05530, H3L92_05555; 3-oxoacyl-[acyl-carrier-protein] synthase II: H3L92_05655, fabF.
(26) 3-Oxohexadecanoyl-[acp] <=> (3R)-3-Hydroxypalmitoyl-[acyl-carrier protein]. (3R)-3-Hydroxypalmitoyl-[acyl-carrier protein] + NADP+ <=> 3-Oxohexadecanoyl-[acp] + NADPH + H+ (R04543, EC 1.1.1.100). Catalysed by 3-oxoacyl-[acyl-carrier protein] reductase: fabG.
(27) (3R)-3-Hydroxypalmitoyl-[acyl-carrier protein] <=> trans-Hexadec-2-enoyl-[acp]. (3R)-3-Hydroxypalmitoyl-[acyl-carrier protein] <=> trans-Hexadec-2-enoyl-[acp] + H2O (R04544, EC 4.2.1.59). Catalysed by 3-hydroxyacyl-[acyl-carrier-protein] dehydratase: fabZ.
(28) trans-Hexadec-2-enoyl-[acp] <=> Hexadecanoyl-[acp]. Hexadecanoyl-[acp] + NAD+ <=> trans-Hexadec-2-enoyl-[acp] + NADH + H+ (R04969, EC 1.3.1.9). Catalysed by enoyl-[acyl-carrier protein] reductase I: fabI. Alternatively: Hexadecanoyl-[acp] + NADP+ <=> trans-Hexadec-2-enoyl-[acp] + NADPH + H+ (R04970, EC 1.3.1.10). Catalysed by enoyl-[acyl-carrier protein] reductase I: fabI.

Fatty acid biosynthesis, initiation (module M00082, complete in this genome)
(1) Acetyl-CoA <=> Malonyl-CoA. ATP + Acetyl-CoA + HCO3- <=> ADP + Orthophosphate + Malonyl-CoA (R00742, EC 6.4.1.2). Catalysed by acetyl-CoA carboxylase, biotin carboxylase subunit: accC (H3L92_00435); acetyl-CoA carboxylase carboxyl transferase subunit alpha: H3L92_05130; acetyl-CoA carboxylase carboxyl transferase subunit beta: H3L92_02530; acetyl-CoA carboxylase biotin carboxyl carrier protein: H3L92_00440.
(2) Malonyl-CoA => Malonyl-[acyl-carrier protein]. Malonyl-CoA + Acyl-carrier protein <=> CoA + Malonyl-[acyl-carrier protein] (R01626, EC 2.3.1.39). Catalysed by [acyl-carrier-protein] S-malonyltransferase: fabD (H3L92_01535).
(3) From the substrate of step 1: Acetyl-CoA => Acetyl-[acyl-carrier protein]. Reaction R01624. No gene is listed for this step.
(4) Acetyl-[acyl-carrier protein] + Malonyl-[acyl-carrier protein] => Acetoacetyl-[acp]. Reaction R04355 (H3L92_05530, H3L92_05555, H3L92_05655, fabF), as in step 1 of module M00083.
- Alternative to steps 3-4: Acetyl-CoA + Malonyl-[acyl-carrier protein] => Acetoacetyl-[acp]. Acetyl-CoA + Malonyl-[acyl-carrier protein] <=> Acetoacetyl-[acp] + CoA + CO2 (R10707, EC 2.3.1.180). Catalysed by 3-oxoacyl-[acyl-carrier-protein] synthase III: H3L92_01545, H3L92_05585.

Further reactions
- Hexadecanoic acid => Palmitoyl-CoA. ATP + Hexadecanoic acid + CoA <=> AMP + Palmitoyl-CoA + Diphosphate (R01280, EC 6.2.1.3). Catalysed by long-chain-fatty-acid---CoA ligase: H3L92_06930.
- Acyl-[acyl-carrier protein] + Malonyl-[acyl-carrier protein] => 3-Oxoacyl-[acyl-carrier protein]. Acyl-[acyl-carrier protein] + Malonyl-[acyl-carrier protein] <=> 3-Oxoacyl-[acyl-carrier protein] + CO2 + Acyl-carrier protein (R02768, EC 2.3.1.179, 2.3.1.41). Catalysed by 3-oxoacyl-[acyl-carrier-protein] synthase I: H3L92_05530, H3L92_05555; 3-oxoacyl-[acyl-carrier-protein] synthase II: H3L92_05655, fabF.
- 3-Oxoacyl-[acyl-carrier protein] <=> (3R)-3-Hydroxyacyl-[acyl-carrier protein]. (3R)-3-Hydroxyacyl-[acyl-carrier protein] + NADP+ <=> 3-Oxoacyl-[acyl-carrier protein] + NADPH + H+ (R02767, EC 1.1.1.100). Catalysed by 3-oxoacyl-[acyl-carrier protein] reductase: fabG.
- (3R)-3-Hydroxyacyl-[acyl-carrier protein] <=> trans-2,3-Dehydroacyl-[acyl-carrier protein]. (3R)-3-Hydroxyacyl-[acyl-carrier protein] <=> trans-2,3-Dehydroacyl-[acyl-carrier protein] + H2O (R10208, EC 4.2.1.59). Catalysed by 3-hydroxyacyl-[acyl-carrier-protein] dehydratase: fabZ.
- trans-2,3-Dehydroacyl-[acyl-carrier protein] <=> Acyl-[acyl-carrier protein]. Acyl-[acyl-carrier protein] + NAD+ <=> trans-2,3-Dehydroacyl-[acyl-carrier protein] + NADH + H+ (R01403, EC 1.3.1.9). Catalysed by enoyl-[acyl-carrier protein] reductase I: fabI.
- trans-2,3-Dehydroacyl-[acyl-carrier protein] <=> Acyl-[acyl-carrier protein]. Acyl-[acyl-carrier protein] + NADP+ <=> trans-2,3-Dehydroacyl-[acyl-carrier protein] + NADPH + H+ (R01404, EC 1.3.1.10). Catalysed by enoyl-[acyl-carrier protein] reductase I: fabI.
- Hexadecanoyl-[acp] + Malonyl-[acyl-carrier protein] => 3-Oxostearoyl-[acp]. Hexadecanoyl-[acp] + Malonyl-[acyl-carrier protein] <=> 3-Oxostearoyl-[acp] + Acyl-carrier protein + CO2 (R07762, EC 2.3.1.179, 2.3.1.41). Catalysed by 3-oxoacyl-[acyl-carrier-protein] synthase I: H3L92_05530, H3L92_05555; 3-oxoacyl-[acyl-carrier-protein] synthase II: H3L92_05655, fabF.
- 3-Oxostearoyl-[acp] <=> (3R)-3-Hydroxyoctadecanoyl-[acyl-carrier protein]. 3-Oxostearoyl-[acp] + NADPH + H+ <=> (3R)-3-Hydroxyoctadecanoyl-[acyl-carrier protein] + NADP+ (R07763, EC 1.1.1.100). Catalysed by 3-oxoacyl-[acyl-carrier protein] reductase: fabG.
- (3R)-3-Hydroxyoctadecanoyl-[acyl-carrier protein] <=> (2E)-Octadecenoyl-[acp]. (3R)-3-Hydroxyoctadecanoyl-[acyl-carrier protein] <=> (2E)-Octadecenoyl-[acp] + H2O (R07764, EC 2.3.1.-, 4.2.1.-). Catalysed by 3-hydroxyacyl-[acyl-carrier-protein] dehydratase: fabZ.
- (2E)-Octadecenoyl-[acp] <=> Octadecanoyl-[acyl-carrier protein]. (2E)-Octadecenoyl-[acp] + NADH + H+ <=> Octadecanoyl-[acyl-carrier protein] + NAD+ (R07765, EC 1.3.1.9). Catalysed by enoyl-[acyl-carrier protein] reductase I: fabI.
- Long-chain fatty acid => Long-chain acyl-CoA. ATP + Long-chain fatty acid + CoA <=> AMP + Diphosphate + Long-chain acyl-CoA (R00390, EC 6.2.1.3). Catalysed by long-chain-fatty-acid---CoA ligase: H3L92_06930.

Other genes on the map
- H3L92_05560: acyl carrier protein [K02078]
- H3L92_05625: acyl carrier protein [K02078]
- H3L92_05630: acyl carrier protein [K02078]
- acpP (H3L92_10190): acyl carrier protein [K02078]

Modules complete in this genome
- beta-Oxidation, acyl-CoA synthesis (M00086)
- Fatty acid biosynthesis, initiation (M00082)
- Fatty acid biosynthesis, elongation (M00083)
